EMBL GEMs Coprobacter secundus 177: Methionine Metabolism
Organism: Coprobacter secundus 177
15 reactions and 8 genes.
The model file names no subsystems; reactions are grouped by the subsystem or pathway that their identifiers have in BiGG, VMH, KEGG or MetaCyc, so a group may be only a fragment of its pathway.

- Acetyl-CoA + L-Homoserine <-> Coenzyme A + O Acetyl L homoserine in the cytosol. Homoserine O trans acetylase (EC 2.3.1.31), encoded by WP_044227412.1 or WP_044230476.1.
- Hydrogen sulfide + O Acetyl L homoserine -> Acetate + H+ + L-Homocysteine in the cytosol. O acetylhomoserine  thiol  lyase (EC 2.5.1.49), encoded by WP_044227412.1 or WP_044227803.1.
- S-Adenosyl-L-homocysteine + H2O <-> Adenosine + L-Homocysteine in the cytosol. Adenosylhomocysteinase (EC 3.3.1.1), encoded by WP_044226750.1.
- 5-Methyltetrahydrofolate + L-Homocysteine -> H+ + L-Methionine + 5,6,7,8-Tetrahydrofolate in the cytosol. Methionine synthase (EC 2.1.1.13), encoded by WP_044228318.1.
- ATP + H2O + L-Methionine -> S-Adenosyl-L-methionine + Phosphate + Diphosphate in the cytosol. Methionine adenosyltransferase (EC 2.5.1.6), encoded by WP_044226577.1.
- S-Adenosyl-L-methionine + Cytosine <-> S-Adenosyl-L-homocysteine + H+ + 5-Methylcytosine in the cytosol. Cytosine 5 methyltransferase (EC 2.1.1.37), no gene assigned.
- Hydrogen peroxide + L-Methionine -> H2O + L-Methionine Sulfoxide in the cytosol. Methionine oxidation (spontaneous), spontaneous (no gene).
- L-Methionine Sulfoxide + Reduced thioredoxin -> H2O + L-Methionine + Oxidized thioredoxin in the cytosol. L-methionine-S-oxide reductase (EC 1.8.4.14), encoded by WP_021929418.1.
- Hydrogen peroxide + L-Methionine -> H2O + L-methionine-R-sulfoxide in the cytosol. Methionine oxidation 2 (spontaneous), spontaneous (no gene).
- L-methionine-R-sulfoxide + Reduced thioredoxin -> H2O + L-Methionine + Oxidized thioredoxin in the cytosol. L-methionine-R-sulfoxide reductase (EC 1.8.4.14), encoded by WP_021929418.1.
- 5-Methyltetrahydrofolate + L-Homocysteine -> L-Methionine + 5,6,7,8-Tetrahydrofolate in the cytosol. METS (EC 2.1.1.13), encoded by WP_044228318.1.
- L-Homoserine + Succinyl-CoA -> Coenzyme A + O-Succinyl-L-homoserine in the cytosol. Homoserine O-succinyltransferase (EC 2.3.1.46), encoded by WP_044230476.1.
- L-Cysteine + O-Succinyl-L-homoserine -> L-Cystathionine + H+ + Succinate in the cytosol. O-succinylhomoserine lyase (L-cysteine) (EC 2.5.1.48), encoded by WP_044227412.1.
- L-Cystathionine + H2O -> L-Homocysteine + Ammonium + Pyruvate in the cytosol. Cystathionine b-lyase (EC 4.4.1.8), encoded by WP_044228933.1.
- Hydrogen sulfide + O-Succinyl-L-homoserine -> H+ + L-Homocysteine + Succinate in the cytosol. O-succinylhomoserine lyase (H2S) (EC 2.5.1.48), encoded by WP_044227412.1.